EMBL GEMs Mycoplasma iowae 695: Methylglyoxal Metabolism
Organism: Mycoplasma iowae 695
4 reactions and 5 genes.
The model file names no subsystems; reactions are grouped by the subsystem or pathway that their identifiers have in BiGG, VMH, KEGG or MetaCyc, so a group may be only a fragment of its pathway.

- Dihydroxyacetone phosphate → Methylglyoxal + Phosphate in the cytosol. Methylglyoxal synthase (EC 4.2.3.3), spontaneous (no gene).
- H+ + Methylglyoxal + NADPH → Acetol + NADP+ in the cytosol. Aldose reductase (methylglyoxal) (EC 1.1.1.-), encoded by EXC57_RS01780 [WP_004024595_1] or WP_004024976.1 or EXC57_RS03865 [WP_004024989_1].
- Reduced glutathione + Methylglyoxal → (R)-S-Lactoylglutathione in the cytosol. Lactoylglutathione lyase (EC 4.4.1.5), encoded by EXC57_RS01610 [WP_004025109_1].
- H2O + (R)-S-Lactoylglutathione → Reduced glutathione + H+ + D-Lactate in the cytosol. Hydroxyacylglutathione hydrolase (EC 3.1.2.6), encoded by EXC57_RS00140 [WP_004024714_1].

Genes: EXC57_RS01780, WP_004024976.1, EXC57_RS03865, EXC57_RS00140, EXC57_RS01610